# Aspartylglucosaminuria (PW122243)

Organism: Homo sapiens
Category: Disease

## Description
Aspartylglucosaminuria (AGU) is an inherited disease that is characterized by a decline in mental functioning, accompanied by an increase in skin, bone and joint issues. The disease is caused by a defect in an enzyme known as aspartylglucosaminidase (normally present in the liver and brain as well as other tissues). This enzyme plays a significant role in our bodies because it aids in breaking down certain sugars (for example, oligosaccharides) that are attached to specific proteins (for example, glycoproteins). Aspartylglucosaminuria itself is characterized as a lysosomal disease because it does deal with inadequate activity in an enzyme's function. Aspartylglucosaminidase functions to break down glycoproteins. These proteins are most abundant in the tissues of the body and in the surfaces of major organs, such as the liver, spleen, thyroid and nerves. When glycoproteins are not broken down, aspartylglucosaminidase backs up in the lysosomes along with other substances. This backup causes progressive damage to the tissues and organs. Aspartylglucosaminuria is a genetic condition that is inherited from both parents. The AGU patient is born with two copies of the mutated AGA gene. One copy comes from the mother’s egg and the other copy comes from the father’s sperm. In order to develop aspartylglucosaminuria, the individual must inherit changes in both of his AGU genes (autonomic recessive inheritance). When a person receives one changed form of the gene AGU from one of the parents, the individual is then classified as a carrier [Wikipedia].

## Reactions among these elements
1. Glycoprotein + Aspartylglycosamine => N-Acetyl-b-glucosaminylamine + L-Aspartic acid; catalysed by N(4)-(beta-N-acetylglucosaminyl)-L-asparaginase (AGA)

## Proteins
N(4)-(beta-N-acetylglucosaminyl)-L-asparaginase (AGA, P20933)

## Compounds and other labels in the diagram
Aspartylglycosamine; Glycoprotein; L-Aspartic acid; N-Acetyl-b-glucosaminylamine

## References
PMID 27906067